One subsystem of EMBL GEMs Conchiformibius steedae DSM 2580, a genome-scale metabolic model of Conchiformibius steedae DSM 2580: 6 reactions and 6 genes.
The model file names no subsystems; reactions are grouped by the subsystem or pathway that their identifiers have in BiGG, VMH, KEGG or MetaCyc, so a group may be only a fragment of its pathway.

1. Alanine racemase, EC 5.1.1.1
   L-Alanine <-> D-Alanine  (cytosol)
   Genes: WP_027022778.1

2. D-Amino acid dehydrogenase, EC 1.4.99.1
   D-Alanine + FAD + H2O -> FADH2 + Ammonium + Pyruvate  (cytosol)
   Genes: WP_027022585.1

3. E L-alanine-alpha-keto acid aminotransferase, EC 2.6.1.12
   L-Alanine + Oxaloacetate <-> L-Aspartate + Pyruvate  (cytosol)
   Genes: WP_027021843.1

4. Aspartate transaminase, EC 2.6.1.1
   2-Oxoglutarate + L-Aspartate <-> L-Glutamate + Oxaloacetate  (cytosol)
   Genes: WP_027021594.1

5. Aspartate semialdehyde dehydrogenase  irreversible, EC 1.2.1.11
   4-Phospho-L-aspartate + H+ + NADPH -> L-Aspartate 4-semialdehyde + NADP+ + Phosphate  (cytosol)
   Genes: WP_027022735.1

6. L-asparaginase, EC 3.5.1.38
   L-Asparagine + H2O -> L-Aspartate + Ammonium  (cytosol)
   Genes: WP_027021563.1

Genes: WP_027022778.1, WP_027022735.1, WP_027021563.1, WP_027021594.1, WP_027021843.1, WP_027022585.1

Subsystem: Alanine and Aspartate Metabolism